CTP biosynthesis via de novo pathway in Kaistella carnis

Class: Pyrimidine metabolism. Proteins placed by automatic annotation (unreviewed entries).

Sub-pathway: UDP from UMP (UMPK route)
Step 1 of 1: UMP kinase (EC 2.7.4.22). Genes: pyrH (EIB73_02930, A0A3G8XKE3)
  UMP + ATP = UDP + ADP [RHEA:24400]

Sub-pathway: CTP from UDP
Step 2 of 2: CTP synthase (glutamine hydrolyzing) (EC 6.3.4.2). Genes: pyrG (EIB73_12395, A0A3G8XK96)
  UTP + L-glutamine + ATP + H2O = CTP + L-glutamate + ADP + phosphate + 2 H(+) [RHEA:26426]
  UTP + NH4(+) + ATP = CTP + ADP + phosphate + 2 H(+) [RHEA:16597]
  L-glutamine + H2O = L-glutamate + NH4(+) [RHEA:15889]
